Organism: Olea europaea var. sylvestris
Source: Oeuropaea_sylvestrisCyc enzyme list, placed on PMN pathways by enzyme name (computationally predicted pathway/genome database)

Reaction steps:
1. ATP + L-methionine + H2O => S-adenosyl-L-methionine + phosphate + diphosphate (EC 2.5.1.6)
   enzyme: methionine adenosyltransferase, encoded by Oeu044757.4, Oeu000086.1, Oeu055274.1, Oeu027968.9, Oeu000087.1, Oeu030888.1, Oeu056535.1, Oeu005027.1, Oeu036642.1, Oeu045233.2, Oeu013539.1, Oeu052580.1
2. S-adenosyl-L-methionine => H+ + S-methyl-5'-thioadenosine + 1-aminocyclopropane-1-carboxylate (EC 4.4.1.14)
   enzyme: 1-aminocyclopropane-1-carboxylate synthase, encoded by Oeu040244.1, Oeu014315.1, Oeu013348.1, Oeu022403.1, Oeu052130.1, Oeu063681.1, Oeu049842.1, Oeu063687.1, Oeu063683.1, Oeu063680.1, Oeu021735.1, Oeu049840.1, Oeu049843.1, Oeu025129.1, Oeu021469.1
3. S-methyl-5'-thioadenosine + H2O => 5-(methylsulfanyl)-D-ribose + adenine (EC 3.2.2.9, 3.2.2.16)
   enzyme: 5'-methylthioadenosine nucleosidase, encoded by Oeu064909.1, Oeu055643.1, Oeu002957.1
4. ATP + 5-(methylsulfanyl)-D-ribose => H+ + ADP + S-methyl-5-thio-α-D-ribose 1-phosphate (EC 2.7.1.100)
   enzyme: MTR kinase, encoded by Oeu013756.1, Oeu029527.5
5. S-methyl-5-thio-α-D-ribose 1-phosphate => 5-(methylsulfanyl)-ribulose 1-phosphate (EC 5.3.1.23)
   enzyme: 5-methylthioribose-1-phosphate isomerase, encoded by Oeu005167.1
6. 5-(methylsulfanyl)-ribulose 1-phosphate => 5-(methylsulfanyl)-2,3-dioxopentyl 1-phosphate + H2O (EC 4.2.1.109)
   enzyme: methylthioribulose-1-phosphate dehydratase, encoded by Oeu051071.1, Oeu024907.2
7. 5-(methylsulfanyl)-2,3-dioxopentyl 1-phosphate => H+ + 2-hydroxy-5-(methylsulfanyl)-3-oxopent-1-enyl 1-phosphate (EC 5.3.2.5)
   enzyme: 2,3-diketo-5-methylthio-1-phosphopentane enolase, encoded by Oeu051071.1
8. 2-hydroxy-5-(methylsulfanyl)-3-oxopent-1-enyl 1-phosphate + H2O => 1,2-dihydroxy-5-(methylsulfanyl)pent-1-en-3-one + phosphate (EC 3.1.3.87)
   enzyme: 2-hydroxy-3-keto-5-methylthiopentenyl-1- phosphate phosphatase, encoded by Oeu051071.1
9. 1,2-dihydroxy-5-(methylsulfanyl)pent-1-en-3-one + dioxygen => H+ + 4-(methylsulfanyl)-2-oxobutanoate + formate (EC 1.13.11.54)
   enzyme: 1,2-dihydroxy-5-(methylthio)pent-1-en-3-one:oxygen oxidoreductase (formate-forming), encoded by Oeu017773.1, Oeu017768.1, Oeu064247.1
10. 2-oxoglutaramate + L-methionine <=> L-glutamine + 4-(methylsulfanyl)-2-oxobutanoate (EC 2.6.1)
   enzyme: 2-oxo-4-methylthiobutanoate-glutamine aminotransferase, encoded by Oeu008444.1, Oeu047939.1
11. 2-oxoglutaramate + H2O => 2-oxoglutarate + ammonium (EC 3.5.1.3, 3.5.1.111)
   enzyme: 2-oxoglutaramate amidase, encoded by Oeu022776.1, Oeu003980.1

Genes (42): Oeu044757.4, Oeu000086.1, Oeu055274.1, Oeu027968.9, Oeu000087.1, Oeu030888.1, Oeu056535.1, Oeu005027.1, Oeu036642.1, Oeu045233.2, Oeu013539.1, Oeu052580.1, Oeu040244.1, Oeu014315.1, Oeu013348.1, Oeu022403.1, Oeu052130.1, Oeu063681.1, Oeu049842.1, Oeu063687.1, Oeu063683.1, Oeu063680.1, Oeu021735.1, Oeu049840.1, Oeu049843.1, Oeu025129.1, Oeu021469.1, Oeu064909.1, Oeu055643.1, Oeu002957.1, Oeu013756.1, Oeu029527.5, Oeu005167.1, Oeu051071.1, Oeu024907.2, Oeu017773.1, Oeu017768.1, Oeu064247.1, Oeu008444.1, Oeu047939.1, Oeu022776.1, Oeu003980.1

The pathway described above is: L-methionine salvage cycle II (plants)

Identifier: PWY-7270
Synonyms: 5'-methylthioadenosine cycle; superpathway of L-methionine recycling (plants); MTA cycle; Yang cycle
Pathway class: L-methionine Salvage
Sub-pathways: S-methyl-5-thio-α-D-ribose 1-phosphate degradation I; S-methyl-5'-thioadenosine degradation I; S-adenosyl-L-methionine biosynthesis
Linked pathways: S-adenosyl-L-methionine -> spermidine biosynthesis I -> spermine biosynthesis; 1-aminocyclopropane-1-carboxylate -> ethylene biosynthesis I (plants)
Evidence in the reference record: experimental
References: PMID 19946895, 20345605

Summary (from the reference record of this pathway):
The biosynthesis of several important metabolites involves the consumption of L-methionine through the utilization of S-adenosyl-L-methionine (SAM), in a reaction that releases S-methyl-5'-thioadenosine (MTA). These metabilites include polyamines (see spermine biosynthesis, spermidine biosynthesis I and aminopropylcadaverine biosynthesis), ethene (see ethylene biosynthesis I (plants)), and bacterial auto-inducers (see autoinducer AI-1 biosynthesis). S-methyl-5'-thioadenosine is a strong inhibitor of polyamine biosynthesis and transmethylation reactions, and its concentration is tightly regulated through the methionine salvage cycle, where MTA is recycled through a series of reactions back to L-methionine. The methionine salvage pathway, also called the Yang cycle, is present with some variations in all types of organisms [PMID 19946895] (Escherichia coli is a notorious exception). It has been partially characterized from a number of organisms, including bacteria [PMID 8227039, 7852397, 8694776, 9880484, 11371200], plants, yeast [PMID 3906034], protozoal parasites [PMID 8585735, 11443076] and rat [PMID 7007366, 7068632, 7852397]. The pathway was best studied in the Gram-negative bacterium Klebsiella pneumoniae. While most of the pathway is conserved among all organisms, several variants exist that differ in the initial steps of the pathway, between S-methyl-5'-thioadenosine (MTA) and 5-methylthioribulose 1-phosphate (MTRP). These variants, describing bacteria and plants, higher eukaryotes, and protozoa, are described by several pathways under S-methyl-5'-thioadenosine Degradation. This metabolic differences in the early steps of the methionine salvage pathway are being exploited for developing new drugs targeted against pathogenic microorganisms [PMID 2854458, 2153115, 1929327]. Several variants of the methionine salvage cycle are available in MetaCyc. The pathway shown here operates in plants and includes a reaction leading to ethene biosynthesis. About This Pathway The pathway shown here depicts the formation of MTA by the production of ethene, although MTA is also formed during the biosynthesis of other compounds, such polyamines (as described in L-methionine salvage cycle I (bacteria and plants)) and phytosiderophores (as described in 2'-deoxymugineic acid phytosiderophore biosynthesis). The pathway was discovered in plants by Baur and Yang while studying ethylene biosynthesis in apple fruit tissue. They noticed that although initial methionine quantities were only sufficient for the production of ethylene for a few hours, ethylene was being produced for months. Since no volatile sulfur was detected, they had concluded that the methionine pool had to be replenished during ethylene production. Indeed, the pathway plays an important role in plants by preventing the depletion of methionine pools during times of ethylene production. When 1-aminocyclopropane-1-carboxylate is siphoned off to produce ethylene, the methylthio group of S-methyl-5'-thioadenosine (MTA) is recycled to methionine via this pathway. Unlike in higher eukaryotes, where the recycling of MTA to methionine starts with phosphorolytic cleavage by EC 2.4.2.28, S-methyl-5′-thioadenosine phosphorylase to yield S-methyl-5-thio-α-D-ribose 1-phosphate, in most bacteria and plants this conversion is achieved by the action of two enzymes - EC 3.2.2.16, methylthioadenosine nucleosidase and EC 2.7.1.100, S-methyl-5-thioribose kinase, via the intermediate S-methyl-5-thio-D-ribose [PMID 8694776, 10574451] (see S-methyl-5'-thioadenosine degradation I). Once S-methyl-5-thio-α-D-ribose 1-phosphate is formed, it is recycled back to L-methionine in 6 steps, comprising an isomerase, a dehydratase, an enolase, a phosphatase, an oxygenase, and a transaminase. The last enzyme, a glutamine-dependent transaminase, produces the byproduct 2-oxoglutaramate, which is believed to be toxic. Thus an additional enzyme, an ω-amidase that converts the latter to 2-oxoglutarate, is also considered a part of the pathway [PMID 24837359]. A note about EC 1.13.11.54, acireductone dioxygenase [iron(II)-requiring] The reaction catalyzed by EC 1.13.11.54, acireductone dioxygenase [iron(II)-requiring], can occur non-enzymatically in the presence of air. It is yet unknown whether the non-enzymatic reaction occurs in vivo [PMID 7852397]. If the enzyme that usually catalyzes this reaction binds a Ni2+ instead of Fe2+, it catalyzes a different reaction (EC 1.13.11.53, acireductone dioxygenase (Ni2+-requiring)), forming a shunt of the methionine salvage pathway (see 3-methylthiopropanoate biosynthesis) [PMID 7852397, 9880484, 11371200]. While the purpose of this shunt is yet unknown, it has been suggested that it may provide a mechanism for regulating L-methionine levels in vivo [PMID 11371200].
